Dimethylallyl diphosphate biosynthesis in Helicobacter apodemus

Class: Isoprenoid biosynthesis. Proteins placed by automatic annotation (unreviewed entries).

Sub-pathway: dimethylallyl diphosphate from (2E)-4-hydroxy-3-methylbutenyl diphosphate
Step 1 of 1: 4-hydroxy-3-methylbut-2-enyl diphosphate reductase (EC 1.17.7.4). Genes: ispH (LS72_002150, A0A099UGG3)
  dimethylallyl diphosphate + 2 oxidized [2Fe-2S]-[ferredoxin] + H2O = (2E)-4-hydroxy-3-methylbut-2-enyl diphosphate + 2 reduced [2Fe-2S]-[ferredoxin] + 2 H(+) [RHEA:24825]
  isopentenyl diphosphate + 2 oxidized [2Fe-2S]-[ferredoxin] + H2O = (2E)-4-hydroxy-3-methylbut-2-enyl diphosphate + 2 reduced [2Fe-2S]-[ferredoxin] + 2 H(+) [RHEA:24488]
